One subsystem of EMBL GEMs Streptomyces griseoaurantiacus M045, a genome-scale metabolic model of Streptomyces griseoaurantiacus M045: 4 reactions and 6 genes.
The model file names no subsystems; reactions are grouped by the subsystem or pathway that their identifiers have in BiGG, VMH, KEGG or MetaCyc, so a group may be only a fragment of its pathway.

1. Beta-glucosidase, EC 3.2.1.74
   H2O + Cellobiose -> 2 D-Glucose  (cytosol)
   Genes: WP_006137591.1 or OHB09_RS04315 [WP_006144279_1]

2. Beta-fructofuranosidase
   H2O + Alpha,alpha'-Trehalose 6-phosphate -> D-Fructose + D-Glucose 6-phosphate  (cytosol)
   Genes: OHB09_RS27785 [WP_006139811_1]

3. Alpha glucosidase, EC 3.2.1.20
   H2O + Maltose -> 2 D-Glucose  (cytosol)
   Genes: WP_006144261.1 or WP_040893580.1

4. Maltose phosphorylase, EC 2.4.1.8
   Maltose + Phosphate -> D-Glucose + Beta D Glucose 1 phosphate  (cytosol)
   Genes: WP_006138311.1

Genes: WP_006137591.1, OHB09_RS04315, OHB09_RS27785, WP_006144261.1, WP_040893580.1, WP_006138311.1

Subsystem: Starch and sucrose metabolism